Pyridoxine 5'-phosphate biosynthesis in Pseudooceanicola lipolyticus

Class: Cofactor biosynthesis. Proteins placed by automatic annotation (unreviewed entries).

Sub-pathway: pyridoxine 5'-phosphate from D-erythrose 4-phosphate
Step 4 of 5: 4-hydroxythreonine-4-phosphate dehydrogenase (EC 1.1.1.262). Genes: pdxA (CVM52_07800, A0A2M8J3B5)
  4-(phosphooxy)-L-threonine + NAD(+) = 3-amino-2-oxopropyl phosphate + CO2 + NADH [RHEA:32275]
Step 5 of 5: pyridoxine 5'-phosphate synthase (EC 2.6.99.2). Genes: pdxJ (CVM52_14845, A0A2M8IZC9)
  3-amino-2-oxopropyl phosphate + 1-deoxy-D-xylulose 5-phosphate = pyridoxine 5'-phosphate + phosphate + 2 H2O + H(+) [RHEA:15265]
